CDP-diacylglycerol biosynthesis in Cellulosilyticum lentocellum DSM 5427

Class: Phospholipid metabolism. Proteins placed by automatic annotation (unreviewed entries).

Sub-pathway: CDP-diacylglycerol from sn-glycerol 3-phosphate
Step 3 of 3: phosphatidate cytidylyltransferase (EC 2.7.7.41). Genes: Clole_2422 (F2JGN6)
  a 1,2-diacyl-sn-glycero-3-phosphate + CTP + H(+) = a CDP-1,2-diacyl-sn-glycerol + diphosphate [RHEA:16229]
